L-alanine degradation via dehydrogenase pathway in Salicibibacter halophilus

Class: Amino-acid degradation. Proteins placed by automatic annotation (unreviewed entries).

Sub-pathway: NH(3) and pyruvate from L-alanine
Step 1 of 1: alanine dehydrogenase (EC 1.4.1.1). Genes: ald (EPH95_08185, A0A514LH36), ald (EPH95_13730, A0A514LJS4)
  L-alanine + NAD(+) + H2O = pyruvate + NH4(+) + NADH + H(+) [RHEA:18405]
